UDP-alpha-D-xylose biosynthesis in Solidesulfovibrio aerotolerans

Class: Nucleotide-sugar biosynthesis. Proteins placed by automatic annotation (unreviewed entries).

Other members. Genes: GTA51_18520 (A0A7C9INW9)
